Organism: Puniceispirillum marinum (SeqCode). Proteins placed by automatic annotation (unreviewed entries).

Member: anhydro-N-acetylmuramic acid kinase (EC 2.7.1.170). Genes: anmK (SAR116_2152, D5BNW0)
  1,6-anhydro-N-acetyl-beta-muramate + ATP + H2O = N-acetyl-D-muramate 6-phosphate + ADP + H(+) [RHEA:24952]

Pathway: 1,6-anhydro-N-acetylmuramate degradation (amino-sugar metabolism) in Puniceispirillum marinum (SeqCode).
